Organism: Micromonospora radicis. Proteins placed by automatic annotation (unreviewed entries).

Member. Genes: D2L64_14860 (A0A418MUG3)
  1,2-di-(9Z-octadecenoyl)-sn-glycero-3-cytidine-5'-diphosphate + 1D-myo-inositol 3-phosphate = 1,2-di-(9Z-octadecenoyl)-sn-glycero-3-phospho-(1D-myo-inositol-3-phosphate) + CMP + H(+) [RHEA:61216]
  a CDP-1,2-diacyl-sn-glycerol + 1D-myo-inositol 3-phosphate = a 1,2-diacyl-sn-glycero-3-phospho-(1D-myo-inositol-3-phosphate) + CMP + H(+) [RHEA:60504]

Pathway: phosphatidylinositol phosphate biosynthesis (phospholipid metabolism) in Micromonospora radicis.
